fatty acid elongation -- saturated

Organism: Brassica rapa FPsc
Source: Brapa_fpscCyc enzyme list, placed on PMN pathways by enzyme name (computationally predicted pathway/genome database)

Identifier: FASYN-ELONG-PWY
Pathway class: Fatty Acid Biosynthesis
Linked pathways: an acetoacetyl-[acp] -> fatty acid biosynthesis initiation I
Evidence in the reference record: experimental

Summary (from the reference record of this pathway):
The existence of this pathway in Arabidopsis is supported by literature evidence. The computational assignments of enzymes and genes to the pathway remain to be validated. Condensing enzymes, KAS I and KAS II are responsible for the elongation steps from C4 to C16, and from C16 to C18, respectively.

Steps:
1. a 2,3,4-saturated fatty acyl-[acp] + a malonyl-[acp] + H+ => a 3-oxoacyl-[acyl-carrier protein] + CO2 + a soluble [acyl-carrier protein] (EC 2.3.1.179, 2.3.1.41; 3-OXOACYL-ACP-SYNTH-RXN)
   no enzyme is linked to this step in the database
2. a 3-oxoacyl-[acyl-carrier protein] + NADPH + H+ => a (3R)-3-hydroxyacyl-[acyl-carrier protein] + NADP+ (EC 1.1.1.100; 3-OXOACYL-ACP-REDUCT-RXN)
   enzyme: 3-oxoacyl-[ACP] reductase, encoded by Brara.D00412, Brara.I03033, Brara.D00416, Brara.I01135, Brara.I03782, Brara.F02521, Brara.F02524, Brara.H02074, Brara.G00869, Brara.H02770, Brara.G00233, Brara.D00415, Brara.D00409, Brara.D00410
3. a (3R)-3-hydroxyacyl-[acyl-carrier protein] => a trans-2-enoyl-[acyl-carrier protein] + H2O (EC 4.2.1.59; 3-HYDROXYDECANOYL-ACP-DEHYDR-RXN)
   enzyme: 3-hydroxyacyl-[acp] dehydratase, encoded by Brara.C00410, Brara.I04596, Brara.B00346, Brara.D01305
4. a trans-2-enoyl-[acyl-carrier protein] + NADH + H+ => a 2,3,4-saturated fatty acyl-[acp] + NAD+ (EC 1.3.1.9; ENOYL-ACP-REDUCT-NADH-RXN)
   enzyme: 2,3,4-saturated fatty acyl-[acp]:NAD+ oxidoreductase, encoded by Brara.F02303, Brara.G00458, Brara.K01543
5. NADPH + a trans-2-enoyl-[acyl-carrier protein] + H+ => a 2,3,4-saturated fatty acyl-[acp] + NADP+ (EC 1.3.1.10, 1.3.1.104, 1.3.1.39; ENOYL-ACP-REDUCT-NADPH-RXN)
   enzyme: 2,3,4-saturated fatty acyl-[acp] dehydrogenase, encoded by Brara.A02405
   follows step 3

Genes (22): Brara.D00412, Brara.I03033, Brara.D00416, Brara.I01135, Brara.I03782, Brara.F02521, Brara.F02524, Brara.H02074, Brara.G00869, Brara.H02770, Brara.G00233, Brara.D00415, Brara.D00409, Brara.D00410, Brara.C00410, Brara.I04596, Brara.B00346, Brara.D01305, Brara.F02303, Brara.G00458, Brara.K01543, Brara.A02405
